signalling > receptor kinases > RKF3 like;protein > postranslational modification > kinase
Chlamydomonas reinhardtii, MapMan bin assignment (MapMan 3, JGI v5.5)

Parent bin: signalling > receptor kinases > RKF3 like;protein > postranslational modification
Child terms with annotated genes: signalling > receptor kinases > RKF3 like;protein > postranslational modification > kinase > receptor like cytoplasmatic kinase VII;protein (1)

signalling > receptor kinases > RKF3 like;protein > postranslational modification > kinase > receptor like cytoplasmatic kinase VII;protein (1):
- CHLRE_12g545950v5 (uncharacterized protein)
